One subsystem of EMBL GEMs Corynebacterium aquilae DSM 44791 S 613, a genome-scale metabolic model of Corynebacterium aquilae DSM 44791 S 613: 9 reactions.
The model file names no subsystems; reactions are grouped by the subsystem or pathway that their identifiers have in BiGG, VMH, KEGG or MetaCyc, so a group may be only a fragment of its pathway.

- 4-Hydroxybenzaldehyde [extracellular space] <=> 4-Hydroxybenzaldehyde [periplasm]. 4-hydroxybenzaldehyde transport via diffusion (extracellular to periplasm), no gene assigned.
- N-Acetylneuraminate [extracellular space] <=> N-Acetylneuraminate [periplasm]. N-acetylneuraminate transport via diffusion (extracellular to periplasm), no gene assigned.
- Benzaldehyde [periplasm] <=> Benzaldehyde [extracellular space]. Benzaldehyde transport via diffusion (Extra-organism to periplasm), no gene assigned.
- Catechol [extracellular space] <=> Catechol [periplasm]. Catechol transport via diffusion  extracellular to periplasm, no gene assigned.
- Dodecanoate (n-C12:0) [extracellular space] => Dodecanoate (n-C12:0) [periplasm]. Fatty acid (dodecanoate) transport via facilitated irreversible diffusion (extracellular to periplasm), no gene assigned.
- Fe-enterobactin [extracellular space] + H+ [periplasm] => H+ [cytosol] + Fe-enterobactin [periplasm]. Fe-enterobactin transport via ton system (extracellular), no gene assigned.
- 4-Hydroxyphenylacetate [extracellular space] <=> 4-Hydroxyphenylacetate [periplasm]. 4-hydroxyphenylacetate transport via diffusion (extracellular to periplasm), no gene assigned.
- Protoheme [periplasm] => Protoheme [extracellular space]. Protoheme transport irreversible out via diffusion (periplasm to extracellular), no gene assigned.
- H+ [periplasm] + Salmochelin-S4-Fe-III [extracellular space] => H+ [cytosol] + Salmochelin-S4-Fe-III [periplasm]. Salmochelin S4 Fe III transport via ton system extracellular, no gene assigned.

Subsystem: Transport, Outer Membrane